EMBL GEMs Cohnella thermotolerans DSM 17683: Nitrogen metabolism
Organism: Cohnella thermotolerans DSM 17683
4 reactions and 5 genes.
The model file names no subsystems; reactions are grouped by the subsystem or pathway that their identifiers have in BiGG, VMH, KEGG or MetaCyc, so a group may be only a fragment of its pathway.

- Allantoin + H2O => Allantoate + H+ in the cytosol. Allantoinase (EC 3.5.2.5), encoded by WP_027090902.1 or WP_027092201.1 or WP_051318506.1.
- 8 H+ + Nitrite + 6 Reduced ferredoxin => 2 H2O + Ammonium + 6 Oxidized ferredoxin in the cytosol. Ferredoxin-Nitrite Reductase (EC 1.7.7.1), encoded by WP_027091785.1.
- 3 Menaquinol 8 [cytosol] + 2 H+ [periplasm] + Nitrite [periplasm] => 3 Menaquinone 8 [cytosol] + 2 H2O [periplasm] + Ammonium [periplasm]. Nitrite Reductase (Menaquinole-8, periplasm), no gene assigned.
- 2 H+ + H2O + (-)-Ureidoglycolate => CO2 + Glyoxylate + 2 Ammonium in the cytosol. Ureidoglycolate hydrolase (EC 3.5.3.19), encoded by WP_027090900.1.